Quorum sensing - Entomoplasma freundtii
KEGG pathway efr02024
Organism: Entomoplasma freundtii (Prokaryotes > Bacteria > Mycoplasmatota > Entomoplasma)
Projected from a reference pathway through KEGG orthologs, so not all of it need apply to this organism.
Class: Cellular Processes > Cellular community - prokaryotes

Quorum sensing (QS) is a regulatory system that allows bacteria to share information about cell density and adjust gene expression accordingly. All QS bacteria produce and release chemical signal molecules called autoinducers (AIs) that increase in concentration as a function of cell density. The most commonly studied AIs belong to one of the following three categories: acylated homoserine lactones, also referred to as AI-1, used by Gram-negative bacteria; peptide signals, used by Gram-positive bacteria; and AI-2, used by both Gram-negative and Gram-positive bacteria. QS can be divided into at least 4 steps: production of AIs by the bacterial cell; release of AIs, either actively or passively, into the surrounding environment; recognition of AIs by specific receptors; and leading to changes in gene regulation once they exceed a threshold concentration. The processes controlled by QS include virulence, competence, conjugation, antibiotic production, motility, sporulation, and biofilm formation.

Genes
  oppA (EFREU_v1c05370): oligopeptide ABC transporter substrate-binding protein [K15580]
  oppB (EFREU_v1c05410): oligopeptide ABC transporter permease [K15581]
  oppC (EFREU_v1c05400): oligopeptide ABC transporter permease [K15582]
  oppD (EFREU_v1c05390): oligopeptide ABC transporter ATP-binding protein [K15583]
  oppF (EFREU_v1c05380): oligopeptide ABC transporter ATP-binding protein [K10823]
  yidC (EFREU_v1c07070): membrane protein insertase YidC [K03217]
  secDF (EFREU_v1c03510): bifunctional preprotein translocase subunit SecD/SecF [K12257]
  secG (EFREU_v1c06330): preprotein translocase subunit SecG [K03075]
  secY (EFREU_v1c01510): preprotein translocase subunit SecY [K03076]
  secA (EFREU_v1c06440): preprotein translocase subunit SecA [K03070; EC 7.4.2.8]
  ftsY (EFREU_v1c02180): signal recognition particle-docking protein FtsY [K03110]
  ffh (EFREU_v1c04020): signal recognition particle protein [K03106; EC 3.6.5.4]
